PpGpp biosynthesis in Leucobacter aridicollis

Class: Purine metabolism. Proteins placed by automatic annotation (unreviewed entries).

Sub-pathway: ppGpp from GTP
Step 1 of 2: GTP diphosphokinase (EC 2.7.6.5). Genes: BJ960_001682 (A0A852R8Y2)
  GTP + ATP = guanosine 3'-diphosphate 5'-triphosphate + AMP [RHEA:22088]
